Naphthalene degradation - Cellulomonas xiejunii
KEGG pathway cxie00626
Organism: Cellulomonas xiejunii (Prokaryotes > Bacteria > Actinomycetota > Cellulomonas)
Projected from a reference pathway through KEGG orthologs, so not all of it need apply to this organism.
Class: Metabolism > Xenobiotics biodegradation and metabolism

[Reactions]
* 1-Hydroxymethylnaphthalene => 1-Naphthaldehyde. 1-Hydroxymethylnaphthalene + NAD+ <=> 1-Naphthaldehyde + NADH + H+ (R06917, EC 1.1.1.1). Catalysed by alcohol dehydrogenase: NP048_14355; acetaldehyde dehydrogenase / alcohol dehydrogenase: adhE (NP048_05345).
* (2-Naphthyl)methanol => 2-Naphthaldehyde. (2-Naphthyl)methanol + NAD+ <=> 2-Naphthaldehyde + NADH + H+ (R06927, EC 1.1.1.1). Catalysed by alcohol dehydrogenase: NP048_14355; acetaldehyde dehydrogenase / alcohol dehydrogenase: adhE.
